L-lysine degradation via saccharopine pathway in Schinkia azotoformans LMG 9581

Class: Amino-acid degradation. Proteins placed by automatic annotation (unreviewed entries).

Sub-pathway: glutaryl-CoA from L-lysine
Step 6 of 6: dihydrolipoyllysine-residue succinyltransferase (EC 2.3.1.61). Genes: BAZO_05485 (K6E4L3)
  N(6)-[(R)-dihydrolipoyl]-L-lysyl-[protein] + succinyl-CoA = N(6)-[(R)-S(8)-succinyldihydrolipoyl]-L-lysyl-[protein] + CoA [RHEA:15213]
